L-tyrosine biosynthesis in Aeromonas simiae

Class: Amino-acid biosynthesis. Proteins placed by automatic annotation (unreviewed entries).

Other members. Genes: tyrA (FE240_05830, A0A5J6WVF2)
